Organism: Pedobacter suwonensis. Proteins placed by automatic annotation (unreviewed entries).

Sub-pathway: sn-glycerol 3-phosphate from glycerol
Step 1 of 1: glycerol kinase (EC 2.7.1.30). Genes: glpK (SAMN04488511_101306, A0A1I0SHF2)
  glycerol + ATP = sn-glycerol 3-phosphate + ADP + H(+) [RHEA:21644]

Pathway: glycerol degradation via glycerol kinase pathway (polyol metabolism) in Pedobacter suwonensis.
